Organism: Arthrobacter ulcerisalmonis. Proteins placed by automatic annotation (unreviewed entries).

Member: cytochrome-c oxidase (EC 7.1.1.9). Genes: ctaD (PSET11_02734, A0A3P5XSJ4)
  4 Fe(II)-[cytochrome c] + O2 + 8 H(+)(in) = 4 Fe(III)-[cytochrome c] + 2 H2O + 4 H(+)(out) [RHEA:11436]

Pathway: oxidative phosphorylation (energy metabolism) in Arthrobacter ulcerisalmonis.
